S-adenosyl-L-methionine cycle I

Organism: Bacillus subtilis 168
Source: BsubCyc 2.6
This pathway was predicted computationally in this organism.

Steps:
[S-adenosyl-L-methionine biosynthesis]
1. ATP + L-methionine + H2O => phosphate + diphosphate + S-adenosyl-L-methionine (EC 2.5.1.6; S-ADENMETSYN-RXN)
   enzyme: S-adenosylmethionine synthetase, encoded by metK (BSU30550)
2. S-adenosyl-L-methionine + a demethylated methyl acceptor => S-adenosyl-L-homocysteine + a methylated methyl acceptor (EC 2.1.1; RXN-7605)
   no enzyme is linked to this step in the database
3. S-adenosyl-L-homocysteine + H2O => S-ribosyl-L-homocysteine + adenine (EC 3.2.2.9; ADENOSYLHOMOCYSTEINE-NUCLEOSIDASE-RXN)
   enzyme: S-adenosylhomocysteine nucleosidase, encoded by mtnN (BSU27270)
4. S-ribosyl-L-homocysteine => L-homocysteine + (S)-4,5-dihydroxypentan-2,3-dione (EC 4.4.1.21; RIBOSYLHOMOCYSTEINASE-RXN)
   enzyme: S-ribosylhomocysteine lyase, encoded by luxS (BSU30670)
5. 5-methyltetrahydropteroyl tri-L-glutamate + L-homocysteine => tetrahydropteroyl tri-L-glutamate + L-methionine (EC 2.1.1.14; HOMOCYSMET-RXN)
   enzyme: cobalamin-independent methionine synthase, encoded by metE (BSU13180)

Genes (4): metK, mtnN, luxS, metE

Identifier: PWY-6151
Synonyms: SAM cycle; activated methyl cycle; AMC
Pathway class: S-adenosyl-L-methionine cycle
Sub-pathways: S-adenosyl-L-methionine biosynthesis
Linked pathways: (S)-4,5-dihydroxypentan-2,3-dione -> autoinducer AI-2 biosynthesis I
Key reactions: RIBOSYLHOMOCYSTEINASE-RXN; ADENOSYLHOMOCYSTEINE-NUCLEOSIDASE-RXN
Evidence: computational
